Pathway: Progesterone-mediated oocyte maturation - Alligator mississippiensis (American alligator)
KEGG pathway amj04914
Organism: Alligator mississippiensis (American alligator) (Eukaryotes > Animals > Reptiles > Crocodylia)
Derived from the reference map by orthology, which does not show that the pathway is active here.
Class: Organismal Systems > Endocrine system

Xenopus oocytes are naturally arrested at G2 of meiosis I. Exposure to either insulin/IGF-1 or the steroid hormone progesterone breaks this arrest and induces resumption of the two meiotic division cycles and maturation of the oocyte into a mature, fertilizable egg. This process is termed oocyte maturation. The transition is accompanied by an increase in maturation promoting factor (MPF or Cdc2/cyclin B) which precedes germinal vesicle breakdown (GVBD). Most reports point towards the Mos-MEK1-ERK2 pathway [where ERK is an extracellular signal-related protein kinase, MEK is a MAPK/ERK kinase and Mos is a p42(MAPK) activator] and the polo-like kinase/CDC25 pathway as responsible for the activation of MPF in meiosis, most likely triggered by a decrease in cAMP.

Interactions and regulation (reference wiring, genes placed by orthology)
Key: -> activation, -| inhibition, => induced expression, =| repressed expression, --- binding, -+- dissociation, ..> indirect effect, -/- lost interaction, ... state change.
SPDYA/SPDYC -> CDK1; CDK2
Progesterone -> PGR
PGR -> PIK3CD group (PIK3CD, PIK3CA, PIK3CB, PIK3R3, PIK3R2, PIK3R1); MAPK10 group (MAPK10, MAPK8, MAPK9, MAPK12, MAPK11, MAPK13, MAPK14)
GNAI2/GNAI1/GNAI3 -| ADCY1 group (ADCY1, ADCY2, ADCY3, ADCY4, ADCY5, ADCY6, ADCY7, ADCY8, ADCY9)
ADCY1 group is linked to PRKACB/PRKACA via 3',5'-Cyclic AMP
AURKA -> CPEB1 group (CPEB1, CPEB2, CPEB3, CPEB4) (phosphorylation)
HSP90AA1/HSP90AB1 -> MOS
MOS -> MAP2K1 (phosphorylation)
MAP2K1 -> MAPK1/106737342 [ERK]/109282845 [ERK] (phosphorylation)
MAPK1/106737342 [ERK]/109282845 [ERK] -> RPS6KA1 group (RPS6KA1, RPS6KA3, RPS6KA6, RPS6KA2) (phosphorylation)
RPS6KA1 group -> BUB1 (phosphorylation)
RPS6KA1 group -| PKMYT1 (phosphorylation)
PKMYT1 -| CDK1 (phosphorylation)
BUB1 ..> MAD1L1/MAD2L1/MAD2L2
MAD1L1/MAD2L1/MAD2L2 -| FZR1
FZR1 ..> ANAPC1 group (ANAPC1, ANAPC2, CDC27, ANAPC4, ANAPC5, CDC16, ANAPC7, CDC23, ANAPC10, ANAPC11, CDC26, ANAPC13, ANAPC15, ANAPC16)
PLK1 -> CDC25B/CDC25C/CDC25A (phosphorylation)
CDC25B/CDC25C/CDC25A -> CDK1 (dephosphorylation)
INS -> IGF1R
IGF1R ..> PIK3CD group; KRAS/102575936 [KRAS]
PIK3CD group is linked to AKT2/AKT3/AKT1 via Phosphatidylinositol-3,4,5-trisphosphate/1-Phosphatidyl-1D-myo-inositol 3,4-bisphosphate
AKT2/AKT3/AKT1 -> PDE3B (phosphorylation)
KRAS/102575936 [KRAS] -> BRAF/RAF1
IGF1 -> IGF1R
CCNB1 --- CDK1

Genes
PGR (102575476): progesterone receptor [K08556]
PIK3R3 (106737141): phosphoinositide-3-kinase regulatory subunit 3 [K02649]
PIK3R2 (102567863): phosphoinositide-3-kinase regulatory subunit 2 [K02649]
PIK3R1 (102570922): phosphoinositide-3-kinase regulatory subunit 1 [K02649]
PIK3CD (102564312): phosphatidylinositol-4,5-bisphosphate 3-kinase catalytic subunit delta [K00922; EC 2.7.1.153]
PIK3CA (106737094): phosphatidylinositol-4,5-bisphosphate 3-kinase catalytic subunit alpha [K00922; EC 2.7.1.153]
PIK3CB (102571877): phosphatidylinositol-4,5-bisphosphate 3-kinase catalytic subunit beta [K00922; EC 2.7.1.153]
MAPK10 (102566087): mitogen-activated protein kinase 10 [K04440; EC 2.7.11.24]
MAPK8 (102570366): mitogen-activated protein kinase 8 [K04440; EC 2.7.11.24]
MAPK9 (102570628): mitogen-activated protein kinase 9 [K04440; EC 2.7.11.24]
MAPK12 (102571419): mitogen-activated protein kinase 12 [K04441; EC 2.7.11.24]
MAPK11 (102571177): mitogen-activated protein kinase 11 [K04441; EC 2.7.11.24]
MAPK13 (106736779): mitogen-activated protein kinase 13 [K04441; EC 2.7.11.24]
MAPK14 (102565670): mitogen-activated protein kinase 14 [K04441; EC 2.7.11.24]
GNAI2 (106737098): G protein subunit alpha i2 [K04630]
GNAI1 (102571369): G protein subunit alpha i1 [K04630]
GNAI3 (102567683): G protein subunit alpha i3 [K04630]
ADCY1 (102573818): adenylate cyclase 1 [K08041; EC 4.6.1.1]
ADCY2 (102562034): adenylate cyclase 2 [K08042; EC 4.6.1.1]
ADCY3 (102566746): adenylate cyclase 3 [K08043; EC 4.6.1.1]
ADCY4 (102558956): adenylate cyclase 4 [K08044; EC 4.6.1.1]
ADCY5 (102562224): adenylate cyclase 5 [K08045; EC 4.6.1.1]
ADCY6 (102573402): adenylate cyclase 6 [K08046; EC 4.6.1.1]
ADCY7 (102566330): adenylate cyclase 7 [K08047; EC 4.6.1.1]
ADCY8 (102562540): adenylate cyclase 8 [K08048; EC 4.6.1.1]
ADCY9 (102574362): adenylate cyclase 9 [K08049; EC 4.6.1.1]
PRKACB (102572143): protein kinase cAMP-activated catalytic subunit beta [K04345; EC 2.7.11.11]
PRKACA (106737076): cAMP-dependent protein kinase catalytic subunit alpha [K04345; EC 2.7.11.11]
AURKA (102563949): aurora kinase A [K11481; EC 2.7.11.1]
CPEB1 (102563713): cytoplasmic polyadenylation element binding protein 1 [K02602]
CPEB2 (102557656): cytoplasmic polyadenylation element binding protein 2 [K02602]
CPEB3 (102573824): cytoplasmic polyadenylation element binding protein 3 [K02602]
CPEB4 (106737061): cytoplasmic polyadenylation element binding protein 4 [K02602]
SPDYA (102571813): speedy/RINGO cell cycle regulator family member A [K08694]
SPDYC (102561081): speedy/RINGO cell cycle regulator family member C [K08694]
CDK2 (102570724): cyclin-dependent kinase 2 [K02206; EC 2.7.11.22]
CDK1 (102568663): cyclin dependent kinase 1 [K02087; EC 2.7.11.22, 2.7.11.23]
CCNA2 (102568074): cyclin A2 [K06627]
CCNA1 (102570094): cyclin A1 [K06627]
MOS (102572058): MOS proto-oncogene, serine/threonine kinase [K04367; EC 2.7.11.1]
HSP90AA1 (102566230): heat shock protein 90 alpha family class A member 1 [K04079]
HSP90AB1 (102558280): heat shock protein 90 alpha family class B member 1 [K04079]
MAP2K1 (102563228): mitogen-activated protein kinase kinase 1 [K04368; EC 2.7.12.2]
106737342: mitogen-activated protein kinase 3 [K04371; EC 2.7.11.24]
MAPK1 (102561718): mitogen-activated protein kinase 1 [K04371; EC 2.7.11.24]
109282845: mitogen-activated protein kinase 3-like [K04371; EC 2.7.11.24]
RPS6KA1 (102563194): ribosomal protein S6 kinase A1 [K04373; EC 2.7.11.1]
RPS6KA3 (102574678): ribosomal protein S6 kinase A3 [K04373; EC 2.7.11.1]
RPS6KA6 (102561736): ribosomal protein S6 kinase A6 [K04373; EC 2.7.11.1]
RPS6KA2 (102571036): ribosomal protein S6 kinase A2 [K04373; EC 2.7.11.1]
PKMYT1 (102573832): protein kinase, membrane associated tyrosine/threonine 1 [K06633; EC 2.7.11.1]
CCNB1 (102573326): cyclin B1 [K05868]
CCNB2 (102564267): cyclin B2 [K21770]
CCNB3 (102570330): cyclin B3 [K21771]
STK10 (102560258): serine/threonine kinase 10 [K08837; EC 2.7.11.1]
PLK1 (102561861): polo like kinase 1 [K06631; EC 2.7.11.21]
CDC25A (102569214): cell division cycle 25A [K06645; EC 3.1.3.48]
CDC25B (102576728): cell division cycle 25B [K05866; EC 3.1.3.48]
CDC25C (102572255): cell division cycle 25C [K05867; EC 3.1.3.48]
INS (102565762): insulin [K04526]
IGF1 (102559209): insulin like growth factor 1 [K05459]
IGF1R (106736787): insulin like growth factor 1 receptor [K05087; EC 2.7.10.1]
AKT2 (102574794): RAC-beta serine/threonine-protein kinase [K04456; EC 2.7.11.1]
AKT3 (102558879): AKT serine/threonine kinase 3 [K04456; EC 2.7.11.1]
AKT1 (102564996): AKT serine/threonine kinase 1 [K04456; EC 2.7.11.1]
PDE3B (102562481): phosphodiesterase 3B [K13296; EC 3.1.4.17]
KRAS (102574430): KRAS proto-oncogene, GTPase [K07827]
102575936: GTPase HRas [K07827]
BRAF (106737102): B-Raf proto-oncogene, serine/threonine kinase [K04365; EC 2.7.11.1]
RAF1 (102576986): Raf-1 proto-oncogene, serine/threonine kinase [K04366; EC 2.7.11.1]
BUB1 (102562842): BUB1 mitotic checkpoint serine/threonine kinase [K02178; EC 2.7.11.1]
MAD1L1 (102570055): MAD1 mitotic arrest deficient like 1 [K06679]
MAD2L1 (102563766): MAD2 mitotic arrest deficient-like 1 (yeast) [K02537]
MAD2L2 (102558307): MAD2 mitotic arrest deficient-like 2 (yeast) [K13728]
FZR1 (102576993): fizzy/cell division cycle 20 related 1 [K03364]
ANAPC1 (102560517): anaphase promoting complex subunit 1 [K03348]
ANAPC2 (102570336): anaphase promoting complex subunit 2 [K03349]
CDC27 (102570656): cell division cycle 27 [K03350]
ANAPC4 (102571851): anaphase promoting complex subunit 4 [K03351]
ANAPC5 (102564919): anaphase promoting complex subunit 5 [K03352]
CDC16 (102569013): cell division cycle 16 [K03353]
ANAPC7 (102563615): anaphase promoting complex subunit 7 [K03354]
CDC23 (102571800): cell division cycle 23 [K03355]
ANAPC10 (102558338): anaphase promoting complex subunit 10 [K03357]
ANAPC11 (102569950): anaphase promoting complex subunit 11 [K03358]
CDC26 (102562333): cell division cycle 26 [K03359]
ANAPC13 (102568227): anaphase promoting complex subunit 13 [K12456]
ANAPC15 (106737697): anaphase promoting complex subunit 15 [K25228]
ANAPC16 (102565975): anaphase promoting complex subunit 16 [K25229]
KIF22 (102561565): kinesin family member 22 [K10403]

Compounds on the reference map, across all species
Progesterone; 3',5'-Cyclic AMP; Phosphatidylinositol-3,4,5-trisphosphate; 1-Phosphatidyl-1D-myo-inositol 3,4-bisphosphate

Related pathways
MAPK signaling pathway; Cell cycle
